Pathway: Acarbose and validamycin biosynthesis - Halotalea alkalilenta
KEGG pathway haa00525
Organism: Halotalea alkalilenta (Prokaryotes > Bacteria > other Gammaproteobacteria > Halotalea)
Projected from a reference pathway through KEGG orthologs, so not all of it need apply to this organism.
Class: Metabolism > Biosynthesis of other secondary metabolites

## Reactions
  D-Glucose 1-phosphate => dTDP-glucose. dTTP + D-Glucose 1-phosphate <=> Diphosphate + dTDP-glucose (R02328, EC 2.7.7.24). Catalysed by glucose-1-phosphate thymidylyltransferase: A5892_16915.
  dTDP-glucose => dTDP-4-oxo-6-deoxy-D-glucose. dTDP-glucose <=> dTDP-4-oxo-6-deoxy-D-glucose + H2O (R06513, EC 4.2.1.46). Catalysed by dTDP-glucose 4,6-dehydratase: A5892_16920.

## Compounds on the reference map, across all species
D-Glucose 1-phosphate; dTDP-glucose; dTDP-4-amino-4,6-dideoxy-D-glucose; Acarbose; dTDP-4-oxo-6-deoxy-D-glucose; Validamycin A; 2-epi-5-epi-Valiolone; 2-epi-5-epi-Valiolone 7-phosphate; 5-epi-Valiolone 7-phosphate; 5-epi-Valiolone; 2-Keto-5-epi-valiolone; Valienone; Valienone 7-phosphate; Salbostatin; Cetoniacytone A; Validoxylamine A; alpha-D-Sedoheptulopyranose 7-phosphate; Acarbose 7IV-phosphate; 5-epi-Valiolol 7-phosphate; 1-epi-Valienol 7-phosphate; 1,7-Diphospho-1-epi-valienol; NDP-1-epi-valienol 7-phosphate; dTDP-acarviose-7-phosphate; 1-epi-Valienol 1-phosphate; NDP-1-epi-valienol; Salbostatin 6'-phosphate; Validamine 7-phosphate; Validone 7-phosphate; Validoxylamine A 7'-phosphate; 2-Amino-5-epi-valiolone; 2-Aminovalienone; Cetoniacytone B; Validamycin B; Valienol 1-phosphate; GDP-valienol; Valienol 7-phosphate

## Related pathways
  Pentose phosphate pathway; Amino sugar and nucleotide sugar metabolism
